Pyruvate metabolism - Peterkaempfera podocarpi
KEGG pathway ppod00620
Organism: Peterkaempfera podocarpi (Prokaryotes > Bacteria > Actinomycetota > Peterkaempfera)
The steps and any description are KEGG's general ones. This genome's genes are matched to them by orthology.
Only part of this genome's gene assignments is listed here.
Class: Metabolism > Carbohydrate metabolism

Pyruvate oxidation, pyruvate => acetyl-CoA (module M00307, complete in this genome)
Step 1: Pyruvate + Thiamin diphosphate => 2-(alpha-Hydroxyethyl)thiamine diphosphate. Pyruvate + Thiamin diphosphate <=> 2-(alpha-Hydroxyethyl)thiamine diphosphate + CO2 (R00014, EC 1.2.4.1). Catalysed by pyruvate dehydrogenase E1 component: aceE (AB0761_09860), aceE (AB0761_26150).
Step 2: 2-(alpha-Hydroxyethyl)thiamine diphosphate + Enzyme N6-(lipoyl)lysine <=> [Dihydrolipoyllysine-residue acetyltransferase] S-acetyldihydrolipoyllysine + Thiamin diphosphate (R03270, EC 1.2.4.1). Catalysed by pyruvate dehydrogenase E1 component: aceE.
Step 3: [Dihydrolipoyllysine-residue acetyltransferase] S-acetyldihydrolipoyllysine <=> Acetyl-CoA + Enzyme N6-(dihydrolipoyl)lysine. Acetyl-CoA + Enzyme N6-(dihydrolipoyl)lysine <=> CoA + [Dihydrolipoyllysine-residue acetyltransferase] S-acetyldihydrolipoyllysine (R02569, EC 2.3.1.12). Catalysed by pyruvate dehydrogenase E2 component (dihydrolipoyllysine-residue acetyltransferase): sucB (AB0761_28385).
  Alternative to steps 1-3: Pyruvate => Acetyl-CoA. Pyruvate + CoA + NAD+ <=> Acetyl-CoA + CO2 + NADH + H+ (R00209, EC 1.2.1.104). Catalysed by pyruvate dehydrogenase E1 component: aceE; dihydrolipoyl dehydrogenase: lpdA (AB0761_16585), lpdA (AB0761_28390); pyruvate dehydrogenase E2 component (dihydrolipoyllysine-residue acetyltransferase): sucB.
Step 4: Enzyme N6-(dihydrolipoyl)lysine <=> Enzyme N6-(lipoyl)lysine. Enzyme N6-(dihydrolipoyl)lysine + NAD+ <=> Enzyme N6-(lipoyl)lysine + NADH + H+ (R07618, EC 1.8.1.4). Catalysed by dihydrolipoyl dehydrogenase: lpdA.

Phosphate acetyltransferase-acetate kinase pathway, acetyl-CoA => acetate (module M00579, complete in this genome)
Step 1: Acetyl-CoA <=> Acetyl phosphate. Acetyl-CoA + Orthophosphate <=> CoA + Acetyl phosphate (R00230, EC 2.3.1.8). Catalysed by phosphate acetyltransferase: pta (AB0761_14080).
Step 2: Acetyl phosphate <=> Acetate. ATP + Acetate <=> ADP + Acetyl phosphate (R00315, EC 2.7.2.1). Catalysed by acetate kinase: AB0761_14085.

C4-dicarboxylic acid cycle, NADP - malic enzyme type (module M00172, partly present)
Step 1: Phosphoenolpyruvate => Oxaloacetate. Orthophosphate + Oxaloacetate <=> H2O + Phosphoenolpyruvate + CO2 (R00345, EC 4.1.1.31). Catalysed by phosphoenolpyruvate carboxylase: ppc (AB0761_16105).
Step 2: Oxaloacetate <=> (S)-Malate. Reaction R00343.
Step 3: (S)-Malate <=> Pyruvate + CO2. Reaction R00216.
Step 4: Pyruvate <=> Phosphoenolpyruvate. ATP + Pyruvate + Orthophosphate <=> AMP + Phosphoenolpyruvate + Diphosphate (R00206, EC 2.7.9.1). Catalysed by pyruvate, orthophosphate dikinase: ppdK (AB0761_25810).

Further reactions
  Phosphoenolpyruvate => Pyruvate. ATP + Pyruvate <=> ADP + Phosphoenolpyruvate (R00200, EC 2.7.1.40). Catalysed by pyruvate kinase: pyk (AB0761_14090), pyk (AB0761_29320).
  Acetyl phosphate => Acetate. Acetyl phosphate + H2O <=> Acetate + Orthophosphate (R00317, EC 3.6.1.7). Catalysed by acylphosphatase: AB0761_13530.
  Acetyl-CoA => Acetoacetyl-CoA. 2 Acetyl-CoA <=> CoA + Acetoacetyl-CoA (R00238, EC 2.3.1.9). Catalysed by acetyl-CoA C-acetyltransferase: AB0761_15915.
  Acetyl-CoA => (S)-Malate. (S)-Malate + CoA <=> Acetyl-CoA + H2O + Glyoxylate (R00472, EC 2.3.3.9). Catalysed by malate synthase: aceB (AB0761_29855).
  Acetyl-CoA => alpha-Isopropylmalate. alpha-Isopropylmalate + CoA <=> Acetyl-CoA + 3-Methyl-2-oxobutanoic acid + H2O (R01213, EC 2.3.3.13). Catalysed by 2-isopropylmalate synthase: cimA (AB0761_13775), cimA (AB0761_17840).
  Phosphoenolpyruvate => Pyruvate. Nucleoside triphosphate + Pyruvate <=> NDP + Phosphoenolpyruvate (R02320, EC 2.7.1.40). Catalysed by pyruvate kinase: pyk.
  (S)-Malate <=> Fumarate. (S)-Malate <=> Fumarate + H2O (R01082, EC 4.2.1.2). Catalysed by fumarate hydratase, class I: AB0761_15640; fumarate hydratase, class II: fumC (AB0761_37170).
  Acetaldehyde <=> Acetate. Acetaldehyde + NAD+ + H2O <=> Acetate + NADH + H+ (R00710, EC 1.2.1.3). Catalysed by aldehyde dehydrogenase (NAD+): AB0761_37560.
  Acetaldehyde <=> Acetate. Acetaldehyde + NADP+ + H2O <=> Acetate + NADPH + H+ (R00711, EC 1.2.1.-). Catalysed by aldehyde dehydrogenase: AB0761_08765.
  Ethanol <=> Acetaldehyde. Ethanol + NAD+ <=> Acetaldehyde + NADH + H+ (R00754, EC 1.1.1.1). Catalysed by alcohol dehydrogenase, propanol-preferring: AB0761_03705.

Modules complete in this genome
  Phosphate acetyltransferase-acetate kinase pathway, acetyl-CoA => acetate (M00579)
  Pyruvate oxidation, pyruvate => acetyl-CoA (M00307)
